Glutathione metabolism in Comamonas piscis

Class: Sulfur metabolism. Proteins placed by automatic annotation (unreviewed entries).

Member: glutathione gamma-glutamate hydrolase (EC 3.4.19.13); gamma-glutamyltransferase (EC 2.3.2.2). Genes: ggt (HS961_13750, A0A7G5EII6)
  glutathione + H2O = L-cysteinylglycine + L-glutamate [RHEA:28807]
  an N-terminal (5-L-glutamyl)-[peptide] + an alpha-amino acid = 5-L-glutamyl amino acid + an N-terminal L-alpha-aminoacyl-[peptide] [RHEA:23904]
  an S-substituted glutathione + H2O = an S-substituted L-cysteinylglycine + L-glutamate [RHEA:59468]
